Pathway: Focal adhesion - Zootoca vivipara (common lizard)
KEGG pathway zvi04510
Organism: Zootoca vivipara (common lizard) (Eukaryotes > Animals > Reptiles > Squamata)
Projected from a reference pathway through KEGG orthologs, so not all of it need apply to this organism.
Class: Cellular Processes > Cellular community - eukaryotes

Cell-matrix adhesions play essential roles in important biological processes including cell motility, cell proliferation, cell differentiation, regulation of gene expression and cell survival. At the cell-extracellular matrix contact points, specialized structures are formed and termed focal adhesions, where bundles of actin filaments are anchored to transmembrane receptors of the integrin family through a multi-molecular complex of junctional plaque proteins. Some of the constituents of focal adhesions participate in the structural link between membrane receptors and the actin cytoskeleton, while others are signalling molecules, including different protein kinases and phosphatases, their substrates, and various adapter proteins. Integrin signaling is dependent upon the non-receptor tyrosine kinase activities of the FAK and src proteins as well as the adaptor protein functions of FAK, src and Shc to initiate downstream signaling events. These signalling events culminate in reorganization of the actin cytoskeleton; a prerequisite for changes in cell shape and motility, and gene expression. Similar morphological alterations and modulation of gene expression are initiated by the binding of growth factors to their respective receptors, emphasizing the considerable crosstalk between adhesion- and growth factor-mediated signalling.

[Interactions and regulation (reference wiring, genes placed by orthology)]
* VWF group (VWF, THBS1, THBS3, THBS4, THBS2, COMP, LAMC1, LAMB1, LAMA2, LAMA1, FN1, COL1A2, COL1A1, COL2A1, COL4A6, COL4A5, COL4A2, COL4A1, COL4A3, COL4A4, COL6A6, COL6A3, COL6A1, COL6A2, COL9A1, COL9A2, COL9A3, LAMA5, LAMA3, LAMA4, LAMB2, LAMB3, LAMB4, LAMC2, LAMC3, CHAD, RELN, SPP1, VTN, TNXB, TNC, TNN, TNR, IBSP, LOC118091883, LOC118091929, LOC118080882) activates the complex of ITGB1 group (ITGB1, ITGB3, ITGB4, ITGB5, ITGB6, ITGB7, ITGB8) + ITGA2B group (ITGA2B, ITGA1, ITGA2, ITGA3, ITGA4, ITGA5, ITGA6, ITGAV, ITGA7, ITGA8, ITGA9, ITGA10, ITGA11).
* FLNA/FLNB binds the complex of ITGB1 group + ITGA2B group.
* ZYX binds ACTN1/ACTN4 and ACTG1 group (ACTG1, ACTB, 118077849 [ACTB_G1], 118083687 [ACTB_G1], 118084365 [ACTB_G1], 118085150 [ACTB_G1]).
* ACTN1/ACTN4 binds the complex of ITGB1 group + ITGA2B group.
* VASP binds the complex of ITGB1 group + ITGA2B group and ACTG1 group.
* EMP2 binds ITGB1 group.
* ITGB1 group binds CAV1 group (CAV1, CAV2, LOC118075486, LOC118097693) and PRKCA/PRKCB/PRKCG.
* ITGB1 group activates SRC and PTK2.
* CAV1 group activates FYN.
* FYN activates SHC1 group (SHC1, SHC2, SHC3, SHC4) by phosphorylation.
* SHC1 group activates GRB2/118082777 [GRB2].
* GRB2/118082777 [GRB2] activates SOS2/SOS1.
* SOS2/SOS1 activates HRAS.
* HRAS activates PIK3CD group (PIK3CD, PIK3CB, PIK3CA, PIK3R1, PIK3R2, PIK3R3, 118095035 [PIK3CA_B_D]) and RAF1.
* PIK3CD group is linked to ILK, PDPK1, AKT1/AKT3/AKT2 and VAV2/VAV3/VAV1 via Phosphatidylinositol-3,4,5-trisphosphate.
* PDPK1 phosphorylates AKT1/AKT3/AKT2.
* AKT1/AKT3/AKT2 inhibits GSK3B by phosphorylation.
* GSK3B inhibits CTNNB1 by phosphorylation.
* CTNNB1 induces expression of CCND1/CCND3.
* ILK binds PXN.
* ILK phosphorylates AKT1/AKT3/AKT2.
* PXN binds the complex of ITGB1 group + ITGA2B group, VCL and PARVA/PARVB/PARVG.
* PXN acts indirectly on ACTG1 group.
* PARVA/PARVB/PARVG binds the complex of ITGB1 group + ITGA2B group, ILK and ACTG1 group.
* VCL binds ACTN1/ACTN4, TLN1/TLN2 and ACTG1 group.
* TLN1/TLN2 binds the complex of ITGB1 group + ITGA2B group.
* VAV2/VAV3/VAV1 activates RAC1/RAC2/RAC3.
* RAC1/RAC2/RAC3 activates PAK1 group (PAK1, PAK2, PAK3, PAK4, PAK5, PAK6).
* RAC1/RAC2/RAC3 acts indirectly on MAPK9/MAPK10/MAPK8 (phosphorylation).
* RAC1/RAC2/RAC3 indirectly activates ACTG1 group.
* PAK1 group phosphorylates RAF1 and MAP2K1.
* PAK1 group inhibits MYLK3 group (MYLK3, MYLK2, MYLK4, MYLK) by phosphorylation.
* MYLK3 group activates MYL2 group (MYL2, MYL5, MYL7, MYL9, MYL10, MYL12B, MYL11) by phosphorylation.
* MYL2 group activates ACTG1 group.
* RAF1 phosphorylates MAP2K1.
* RAF1 inhibits BAD by phosphorylation.
* MAP2K1 phosphorylates MAPK1/MAPK3.
* MAP2K1 inhibits BAD by phosphorylation.
* MAPK1/MAPK3 phosphorylates ELK1 and BCL2.
* ELK1 induces expression of CCND1/CCND3 and BIRC2/XIAP.
* MAPK9/MAPK10/MAPK8 phosphorylates JUN.
* JUN induces expression of CCND1/CCND3.
* PRKCA/PRKCB/PRKCG activates PTK2 by phosphorylation.
* PTK2 activates PIK3CD group and GRB2/118082777 [GRB2].
* PTK2 phosphorylates SRC, RASGRF1 and BCAR1.
* PTK2 activates SHC1 group and PXN by phosphorylation.
* PTK2 acts indirectly on CAPN2.
* RASGRF1 activates RHOA/118097793 [RHOA].
* RHOA/118097793 [RHOA] activates DIAPH1, ROCK1/ROCK2 and PIP5K1A/PIP5K1B/PIP5K1C.
* ROCK1/ROCK2 phosphorylates MYL2 group.
* ROCK1/ROCK2 inhibits PPP1CB group (PPP1CB, PPP1CC, PPP1CA, PPP1R12A, PPP1R12B, PPP1R12C) by phosphorylation.
* PPP1CB group inhibits MYL2 group by dephosphorylation.
* DIAPH1 acts indirectly on ACTG1 group.
* PIP5K1A/PIP5K1B/PIP5K1C is linked to VCL and ACTG1 group via 1-Phosphatidyl-D-myo-inositol 4,5-bisphosphate.
* SRC phosphorylates ARHGAP35/ARHGAP5.
* ARHGAP35/ARHGAP5 inhibits RHOA/118097793 [RHOA].
* CAPN2 inhibits TLN1/TLN2.
* BCAR1 activates CRKL/CRK/LOC118094387.
* CRKL/CRK/LOC118094387 activates DOCK1, RAPGEF1 and PXN.
* RAPGEF1 activates RAP1A/RAP1B.
* RAP1A/RAP1B activates MAPK9/MAPK10/MAPK8 and BRAF.
* BRAF phosphorylates MAP2K1.
* DOCK1 activates RAC1/RAC2/RAC3.
* PTEN inhibits PTK2 by dephosphorylation.
* PTEN inhibits Phosphatidylinositol-3,4,5-trisphosphate by dephosphorylation.
* Phosphatidylinositol-3,4,5-trisphosphate activates ILK, PDPK1 and AKT1/AKT3/AKT2.
* CDC42 activates PAK1 group.
* CDC42 indirectly activates ACTG1 group and RAC1/RAC2/RAC3.
* EGF group (EGF, PDGFA, PDGFB, VEGFA, VEGFB, PGF, VEGFC, VEGFD, PDGFC, PDGFD, IGF1, HGF) activates EGFR group (EGFR, PDGFRA, ERBB2, IGF1R, PDGFRB, FLT1, FLT4, KDR, MET, 118084151 [FLT1]).
* EGFR group activates SHC1 group, PTK2 and PIK3CD group.
* EMP1 binds EGFR group.

[Genes]
* ZYX (118075192): zyxin isoform X1 [K06273]
* FLNA (118075210): filamin-A isoform X1 [K04437]
* MYL5 (118075261): myosin light chain 5 [K12753]
* SOS2 (118075410): son of sevenless homolog 2 [K03099]
* LOC118075486 (118075486): caveolin 2 [K12958]
* ELK1 (118075494): ETS domain-containing protein Elk-1 isoform X1 [K04375]
* SHC1 (118075732): SHC-transforming protein 1 isoform X1 [K06279]
* MAPK1 (118075832): mitogen-activated protein kinase 1 [K04371; EC 2.7.11.24]
* THBS3 (118076040): thrombospondin-3 [K04659]
* PXN (118076054): paxillin isoform X1 [K05760]
* PIP5K1A (118076259): putative PIP5K1A and PSMD4-like protein [K00889; EC 2.7.1.68]
* ITGA10 (118076282): integrin alpha-10 isoform X1 [K06586]
* VEGFB (118076311): vascular endothelial growth factor B [K16858]
* BAD (118076378): bcl2-associated agonist of cell death [K02158]
* CRKL (118076480): crk-like protein [K04438]
* ITGB7 (118076723): integrin beta-7 isoform X1 [K06590]
* PIP5K1B (118076742): phosphatidylinositol 4-phosphate 5-kinase type-1 beta isoform X1 [K00889; EC 2.7.1.68]
* THBS4 (118076890): thrombospondin-4 [K04659]
* SHC3 (118076970): SHC-transforming protein 3 [K17448]
* PIK3R1 (118077038): phosphatidylinositol 3-kinase regulatory subunit alpha isoform X1 [K02649]
* ITGA1 (118077109): integrin alpha-1 [K06480]
* TLN1 (118077115): talin-1 isoform X1 [K06271]
* ITGA2 (118077139): integrin alpha-2 [K06481]
* EGFR (118077665): epidermal growth factor receptor isoform X1 [K04361; EC 2.7.10.1]
* 118077849: actin, cytoplasmic 3-like [K05692]
* ITGA5 (118078121): integrin alpha-5 isoform X1 [K06484]
* COL4A6 (118078194): collagen alpha-6(IV) chain isoform X1 [K06237]
* COL4A5 (118078195): collagen alpha-5(IV) chain isoform X1 [K06237]
* COL2A1 (118079192): collagen alpha-1(II) chain isoform X1 [K19719]
* DIAPH1 (118079381): protein diaphanous homolog 1 isoform X1 [K05740]
* ITGA7 (118079581): integrin alpha-7 isoform X1 [K06583]
* PRKCA (118079639): protein kinase C alpha type isoform X1 [K02677; EC 2.7.11.13]
* ACTG1 (118079682): actin, cytoplasmic 2 [K05692]
* RAC3 (118079760): ras-related C3 botulinum toxin substrate 3 [K07861]
* CHAD (118079792): chondroadherin [K06248]
* GRB2 (118079827): growth factor receptor-bound protein 2 [K04364]
* ITGB4 (118079839): integrin beta-4 isoform X1 [K06525]
* AKT1 (118079987): RAC-alpha serine/threonine-protein kinase isoform X1 [K04456; EC 2.7.11.1]
* MAPK9 (118080395): mitogen-activated protein kinase 9 isoform X1 [K04440; EC 2.7.11.24]
* FLT4 (118080415): vascular endothelial growth factor receptor 3 [K05097; EC 2.7.10.1]
* PDGFRB (118080419): platelet-derived growth factor receptor beta [K05089; EC 2.7.10.1]
* RHOA (118080560): transforming protein RhoA [K04513]
* RAF1 (118080671): RAF proto-oncogene serine/threonine-protein kinase isoform X1 [K04366; EC 2.7.11.1]
* FLNB (118080725): filamin-B isoform X1 [K27392]
* LAMB2 (118080881): laminin subunit beta-2 [K06243]
* LOC118080882 (118080882): laminin, beta 2 [K06243]
* TNXB (118081109): tenascin-X isoform X1 [K06252]
* VEGFA (118081774): vascular endothelial growth factor A isoform X1 [K05448]
* AKT3 (118081845): RAC-gamma serine/threonine-protein kinase isoform X1 [K04456; EC 2.7.11.1]
* PGF (118081879): placenta growth factor [K16859]
* THBS2 (118081924): thrombospondin-2 [K04659]
* LAMA2 (118082107): laminin subunit alpha-2 isoform X1 [K05637]
* FYN (118082130): tyrosine-protein kinase Fyn isoform X1 [K05703; EC 2.7.10.2]
* LAMA4 (118082132): laminin subunit alpha-4 [K06241]
* COL9A1 (118082338): collagen alpha-1(IX) chain isoform X1 [K08131]
* ARHGAP5 (118082356): rho GTPase-activating protein 5 [K13709]
* ROCK2 (118082382): rho-associated protein kinase 2 isoform X1 [K17388; EC 2.7.11.39]
* PAK5 (118082493): serine/threonine-protein kinase PAK 5 [K05736; EC 2.7.11.1]
* COL4A2 (118082616): collagen alpha-2(IV) chain isoform X1 [K06237]
* COL4A1 (118082618): collagen alpha-1(IV) chain isoform X1 [K06237]
* 118082777: growth factor receptor-bound protein 2 [K04364]
* THBS1 (118082968): thrombospondin-1 [K16857]
* PAK6 (118083024): serine\/threonine-protein kinase PAK 6-like [K05735; EC 2.7.11.1]
* SOS1 (118083028): son of sevenless homolog 1 [K03099]
* CAPN2 (118083208): calpain-2 catalytic subunit [K03853; EC 3.4.22.53]
* PPP1CB (118083253): serine/threonine-protein phosphatase PP1-beta catalytic subunit [K06269; EC 3.1.3.16]
* PDGFC (118083339): platelet-derived growth factor C [K05450]
* VEGFC (118083408): vascular endothelial growth factor C isoform X1 [K05449]
* PDGFRA (118083576): platelet-derived growth factor receptor alpha isoform X1 [K04363; EC 2.7.10.1]
* 118083687: actin, cytoplasmic 3-like [K05692]
* EGF (118083713): pro-epidermal growth factor [K04357]
* KDR (118083754): vascular endothelial growth factor receptor 2 [K05098; EC 2.7.10.1]
* RAPGEF1 (118083789): rap guanine nucleotide exchange factor 1 isoform X1 [K06277]
* TNC (118083847): tenascin isoform X1 [K06252]
* VAV2 (118083955): guanine nucleotide exchange factor VAV2 isoform X1 [K05730]
* SPP1 (118083993): osteopontin [K06250]
* MAPK10 (118084127): mitogen-activated protein kinase 10 [K04440; EC 2.7.11.24]
* 118084151: vascular endothelial growth factor receptor kdr-like isoform X1 [K05096; EC 2.7.10.1]
* XIAP (118084167): E3 ubiquitin-protein ligase XIAP [K04725; EC 2.3.2.27]
* ACTN1 (118084202): alpha-actinin-1 isoform X1 [K05699]
* LAMC3 (118084234): laminin subunit gamma-3 [K06247]
* PAK3 (118084339): serine/threonine-protein kinase PAK 3 isoform X1 [K05733; EC 2.7.11.1]
* 118084365: actin, cytoplasmic 3-like [K05692]
* IBSP (118084499): bone sialoprotein 2 [K06253]
* FLT1 (118084634): vascular endothelial growth factor receptor 1 isoform X1 [K05096; EC 2.7.10.1]
* ILK (118084895): integrin-linked protein kinase [K06272; EC 2.7.11.1]
* BIRC2 (118084907): baculoviral IAP repeat-containing protein 2 isoform X1 [K16060]
* PAK1 (118084973): serine/threonine-protein kinase PAK 1 [K04409; EC 2.7.11.1]
* 118085150: actin, clone 302-like [K05692]
* PDGFD (118085232): platelet-derived growth factor D [K05450]
* VEGFD (118085281): vascular endothelial growth factor D [K05449]
* COMP (118085897): cartilage oligomeric matrix protein [K04659]
* PIK3R2 (118085906): phosphatidylinositol 3-kinase regulatory subunit beta [K02649]
* CCND1 (118085960): G1/S-specific cyclin-D1 [K04503]
* PAK4 (118086264): serine/threonine-protein kinase PAK 4 isoform X1 [K05734; EC 2.7.11.1]
* VASP (118086273): vasodilator-stimulated phosphoprotein [K06274]
* PPP1CC (118086298): serine/threonine-protein phosphatase PP1-gamma catalytic subunit isoform X1 [K06269; EC 3.1.3.16]
* ACTN4 (118086401): alpha-actinin-4 isoform X1 [K05699]
* BCAR1 (118086452): breast cancer anti-estrogen resistance protein 1 [K05726]
* PIP5K1C (118086712): phosphatidylinositol 4-phosphate 5-kinase type-1 gamma isoform X1 [K00889; EC 2.7.1.68]
* MYLK3 (118086713): myosin light chain kinase 3 isoform X1 [K00907; EC 2.7.11.18]
* PARVA (118086864): alpha-parvin isoform X1 [K06275]
* CDC42 (118086883): cell division control protein 42 homolog isoform X1 [K04393]
* AKT2 (118087137): RAC-beta serine/threonine-protein kinase [K04456; EC 2.7.11.1]
* PIK3CD (118087296): phosphatidylinositol 4,5-bisphosphate 3-kinase catalytic subunit delta isoform isoform X1 [K00922; EC 2.7.1.153]
* ARHGAP35 (118087797): rho GTPase-activating protein 35 [K05732]
* MYL2 (118087852): myosin regulatory light chain 2, ventricular/cardiac muscle isoform [K10351]
* SHC2 (118087871): SHC-transforming protein 2 [K17447]
* COL9A2 (118088013): collagen alpha-2(IX) chain [K08131]
* CCND3 (118088329): G1/S-specific cyclin-D3 isoform X1 [K10152]
* COL9A3 (118088425): collagen alpha-3(IX) chain [K08131]
* SRC (118088466): proto-oncogene tyrosine-protein kinase Src [K05704; EC 2.7.10.2]
* HRAS (118088586): GTPase HRas [K02833]
* LAMB3 (118088701): laminin subunit beta-3 isoform X1 [K06244]
* MYLK2 (118088799): myosin light chain kinase 2, skeletal/cardiac muscle [K00907; EC 2.7.11.18]
* PPP1R12B (118088813): protein phosphatase 1 regulatory subunit 12B isoform X1 [K12329]
* MYL9 (118088978): myosin regulatory light polypeptide 9 [K12755]
* PIK3R3 (118088990): phosphoinositide-3-kinase regulatory subunit alpha/beta/delta [K02649]
* JUN (118089100): transcription factor AP-1 [K04448]
* TNN (118089159): tenascin-N [K06252]
* TNR (118089160): tenascin-R [K06252]
* LAMC2 (118089199): laminin subunit gamma-2 [K06246]
* LAMC1 (118089318): laminin subunit gamma-1 [K05635]
* LAMA5 (118089375): laminin subunit alpha-5 isoform X1 [K06240]
* RAP1A (118089490): ras-related protein Rap-1A [K04353]
* VAV3 (118089557): guanine nucleotide exchange factor VAV3 isoform X1 [K05730]
* MYL12B (118089643): myosin regulatory light chain 12B isoform X1 [K12757]
* ROCK1 (118089797): rho-associated protein kinase 1 isoform X1 [K04514; EC 2.7.11.39]
* LAMA1 (118089983): laminin subunit alpha-1 isoform X1 [K05637]
* PTK2 (118090037): focal adhesion kinase 1 isoform X1 [K05725; EC 2.7.10.2]
* MYLK4 (118090072): myosin light chain kinase 3-like [K00907; EC 2.7.11.18]
* PPP1CA (118090240): serine/threonine-protein phosphatase PP1-alpha catalytic subunit isoform X1 [K06269; EC 3.1.3.16]
* LAMA3 (118090295): laminin subunit alpha-3 isoform X1 [K06240]
* BCL2 (118090513): apoptosis regulator Bcl-2 isoform X1 [K02161]
* LAMB4 (118090599): laminin subunit beta-4 isoform X1 [K06245]
* LAMB1 (118090600): laminin subunit beta-1 [K05636]
* BRAF (118090617): serine/threonine-protein kinase B-raf isoform X1 [K04365; EC 2.7.11.1]
* RAP1B (118090625): ras-related protein Rap-1b [K07836]
* MET (118090716): hepatocyte growth factor receptor [K05099; EC 2.7.10.1]
* CAV1 (118090738): caveolin-1 isoform X1 [K06278]
* CAV2 (118090739): caveolin-2 [K12958]
* RELN (118090956): reelin isoform X1 [K06249; EC 3.4.21.-]
* PDGFB (118090974): platelet-derived growth factor subunit B isoform X1 [K17386]
* EMP1 (118091008): epithelial membrane protein 1 [K26255]
* RAC2 (118091269): ras-related C3 botulinum toxin substrate 2 [K07860]
* HGF (118091334): hepatocyte growth factor isoform X1 [K05460]
* IGF1 (118091403): insulin-like growth factor I isoform X1 [K05459]
* PPP1R12A (118091493): protein phosphatase 1 regulatory subunit 12A isoform X1 [K06270]
* COL1A2 (118091641): collagen alpha-2(I) chain isoform X1 [K06236]
* CTNNB1 (118091663): catenin beta-1 isoform X1 [K02105]
* ITGB1 (118091757): integrin beta-1 isoform X1 [K05719]
* MYLK (118091777): myosin light chain kinase, smooth muscle isoform X1 [K00907; EC 2.7.11.18]
* ITGB8 (118091799): integrin beta-8 isoform X1 [K06591]
* ITGB5 (118091844): integrin beta-5 isoform X1 [K06588]
* LOC118091883 (118091883): collagen alpha-6(VI) chain-like isoform X1 [K06238]
* LOC118091929 (118091929): collagen alpha-6(VI) chain-like isoform X1 [K06238]
* COL6A6 (118091932): collagen alpha-6(VI) chain [K06238]
* ITGA8 (118091991): integrin alpha-8 isoform X1 [K06584]
* ITGA9 (118092163): integrin alpha-9 isoform X1 [K06585]
* PDGFA (118092483): platelet-derived growth factor subunit A isoform X1 [K04359]
* ACTB (118092538): actin, cytoplasmic 1 [K05692]
* EMP2 (118092551): epithelial membrane protein 2 [K26256]
* PRKCB (118092573): protein kinase C beta type isoform X1 [K19662; EC 2.7.11.13]
* RAC1 (118092637): ras-related C3 botulinum toxin substrate 1 isoform X1 [K04392]
* IGF1R (118092682): insulin-like growth factor 1 receptor [K05087; EC 2.7.10.1]
* MAP2K1 (118092724): dual specificity mitogen-activated protein kinase kinase 1 [K04368; EC 2.7.12.2]
* TLN2 (118092754): talin-2 isoform X1 [K06271]
* RASGRF1 (118092785): ras-specific guanine nucleotide-releasing factor 1 [K04349]
* SHC4 (118092793): SHC-transforming protein 4 isoform X1 [K17449]
* PDPK1 (118092862): 3-phosphoinositide-dependent protein kinase 1 [K06276; EC 2.7.11.1]
* ITGA11 (118093123): integrin alpha-11 [K06587]
* ITGB6 (118093376): integrin beta-6 isoform X1 [K06589]
* PAK2 (118093405): serine/threonine-protein kinase PAK 2 [K04410; EC 2.7.11.1]
* PIK3CB (118093522): phosphatidylinositol 4,5-bisphosphate 3-kinase catalytic subunit beta isoform isoform X1 [K00922; EC 2.7.1.153]
* PIK3CA (118093528): phosphatidylinositol 4,5-bisphosphate 3-kinase catalytic subunit alpha isoform isoform X1 [K00922; EC 2.7.1.153]
* COL4A3 (118093552): collagen alpha-3(IV) chain-like isoform X1 [K06237]
* COL4A4 (118093553): collagen alpha-4(IV) chain isoform X1 [K06237]
* ITGAV (118093773): integrin alpha-V [K06487]
* ITGA4 (118093906): integrin alpha-4 isoform X1 [K06483]
* ERBB2 (118094199): receptor tyrosine-protein kinase erbB-2 [K05083; EC 2.7.10.1]
* MYL11 (118094316): myosin regulatory light chain 2, skeletal muscle isoform [K12758]
* PPP1R12C (118094322): protein phosphatase 1 regulatory subunit 12C isoform X1 [K17457]
* LOC118094387 (118094387): C-crk adapter molecule crk [K04438]
* ITGA3 (118094604): integrin alpha-3 [K06482]
* ITGA6 (118094664): integrin alpha-6 isoform X1 [K06485]
* MAPK3 (118094794): mitogen-activated protein kinase 3 [K04371; EC 2.7.11.24]
* PRKCG (118094978): protein kinase C gamma type [K19663; EC 2.7.11.13]
* 118095035: phosphatidylinositol 4,5-bisphosphate 3-kinase catalytic subunit alpha isoform-like isoform X1 [K00922; EC 2.7.1.153]
* ITGB3 (118095102): integrin beta-3 [K06493]
* COL1A1 (118095213): collagen alpha-1(I) chain isoform X1 [K06236]
* ITGA2B (118095316): integrin alpha-IIb isoform X1 [K06476]
* PTEN (118096089): phosphatidylinositol 3,4,5-trisphosphate 3-phosphatase and dual-specificity protein phosphatase PTEN [K01110; EC 3.1.3.16, 3.1.3.48, 3.1.3.67]
* MAPK8 (118096231): mitogen-activated protein kinase 8 isoform X1 [K04440; EC 2.7.11.24]
* PARVB (118096285): beta-parvin isoform X1 [K06275]
* DOCK1 (118096593): dedicator of cytokinesis protein 1 isoform X1 [K13708]
* PARVG (118096600): gamma-parvin isoform X1 [K06275]
* VCL (118096635): vinculin isoform X1 [K05700]
* VWF (118096643): von Willebrand factor isoform X1 [K03900]
* CRK (118096728): adapter molecule crk isoform X1 [K04438]
* FN1 (118096795): fibronectin isoform X1 [K05717]
* COL6A3 (118096892): collagen alpha-3(VI) chain isoform X1 [K06238]
* VTN (118096921): vitronectin [K06251]
* MYL7 (118096988): myosin regulatory light chain 2, atrial isoform [K12754]
* COL6A1 (118097001): collagen alpha-1(VI) chain [K06238]
* COL6A2 (118097009): collagen alpha-2(VI) chain isoform X1 [K06238]
* MYL10 (118097179): myosin regulatory light chain 10 [K12756]
* GSK3B (118097518): glycogen synthase kinase-3 beta isoform X1 [K03083; EC 2.7.11.26]
* LOC118097693 (118097693): caveolin 3 [K12959]
* 118097793: transforming protein RhoA-like [K04513]
* VAV1 (118097847): proto-oncogene vav isoform X1 [K05730]

[Compounds on the reference map, across all species]
1-Phosphatidyl-D-myo-inositol 4,5-bisphosphate; Phosphatidylinositol-3,4,5-trisphosphate

[Related pathways]
* MAPK signaling pathway; Cytokine-cytokine receptor interaction; Phosphatidylinositol signaling system; Cell cycle; Wnt signaling pathway; ECM-receptor interaction; Regulation of actin cytoskeleton
